Glycerol degradation via glycerol kinase pathway in Piaya cayana

Class: Polyol metabolism. Proteins placed by automatic annotation (unreviewed entries).

Other members. Genes: Gk_0 (PIACAY_R05870, A0A850WGE7), Gk_1 (PIACAY_R02573, A0A850WNG3)
